# Biotin metabolism - Neisseria animaloris
KEGG pathway nani00780
Organism: Neisseria animaloris (Prokaryotes > Bacteria > Betaproteobacteria > Neisseria)
Derived from the reference map by orthology, which does not show that the pathway is active here.
Class: Metabolism > Metabolism of cofactors and vitamins

Biotin (vitamin H or vitamin B7) is the essential cofactor of biotin-dependent carboxylases, such as pyruvate carboxylase and acetyl-CoA carboxylase. Mammals cannot synthesize biotin, while in bacteria, fungi, and plants it is synthesized from pimelate thioester through different pathways. In E. coli and many organisms, pimelate thioester is derived from malonyl-ACP. The pathway starts with the methylation to malonyl-ACP methyl ester, followed by the fatty acid chain elongation cycle to form pimeloyl-ACP methyl ester, which is then demethylated to form pimeloyl-ACP. Pimeloyl-ACP is converted to biotin through the final four steps in the biotin bicyclic ring assembly, which are conserved among biotin-producing organisms. In B. subtilis, biotin is derived from pimeloyl-ACP formed by oxidative cleavage of long-chain acyl-ACPs. Some bacteria synthesize biotin from pimeloyl-CoA derived from pimelate. Biotin is covalently attached to biotin-dependent carboxylase by biotin protein ligase, also known as holocarboxylase synthase in mammals, to form an active holocarboxylase. After degradation of the biotinylated carboxylase into biocytin, it is further degraded by biotinidase to release free biotin, which is recycled in holocarboxylase synthesis. Biotin is catabolized by beta-oxidation of the valeric acid side chain or oxidation of sulfur in the heterocyclic ring.

Pimeloyl-ACP biosynthesis, BioC-BioH pathway, malonyl-ACP => pimeloyl-ACP (module M00572, complete in this genome)
1) Malonyl-[acyl-carrier protein] => Malonyl-[acp] methyl ester. S-Adenosyl-L-methionine + Malonyl-[acyl-carrier protein] <=> S-Adenosyl-L-homocysteine + Malonyl-[acp] methyl ester (R09543, EC 2.1.1.197). Catalysed by malonyl-CoA O-methyltransferase: bioC (NCTC12227_00976), NCTC12227_02021.
2) Malonyl-[acp] methyl ester => 3-Ketoglutaryl-[acp] methyl ester. Malonyl-[acp] methyl ester + Malonyl-[acyl-carrier protein] <=> 3-Ketoglutaryl-[acp] methyl ester + CO2 + Acyl-carrier protein (R10115, EC 2.3.1.179, 2.3.1.41). Catalysed by 3-oxoacyl-[acyl-carrier-protein] synthase I: fabF2_2 (NCTC12227_00905); 3-oxoacyl-[acyl-carrier-protein] synthase II: fabF (NCTC12227_00111), fabF2_1 (NCTC12227_00902).
3) 3-Ketoglutaryl-[acp] methyl ester => 3-Hydroxyglutaryl-[acp] methyl ester. 3-Ketoglutaryl-[acp] methyl ester + NADPH + H+ <=> 3-Hydroxyglutaryl-[acp] methyl ester + NADP+ (R10116, EC 1.1.1.100). Catalysed by 3-oxoacyl-[acyl-carrier protein] reductase: fabG_1 (NCTC12227_00145), fabG-1 (NCTC12227_00903), fabG_3 (NCTC12227_01540).
4) 3-Hydroxyglutaryl-[acp] methyl ester => Enoylglutaryl-[acp] methyl ester. 3-Hydroxyglutaryl-[acp] methyl ester <=> Enoylglutaryl-[acp] methyl ester + H2O (R10117, EC 4.2.1.59). Catalysed by 3-hydroxyacyl-[acyl-carrier-protein] dehydratase: fabZ (NCTC12227_02115).
5) Enoylglutaryl-[acp] methyl ester => Glutaryl-[acp] methyl ester. Enoylglutaryl-[acp] methyl ester + NADPH + H+ <=> Glutaryl-[acp] methyl ester + NADP+ (R10118, EC 1.3.1.10). Catalysed by enoyl-[acyl-carrier protein] reductase I: fabI (NCTC12227_00336).
6) Glutaryl-[acp] methyl ester => 3-Ketopimeloyl-[acp] methyl ester. Glutaryl-[acp] methyl ester + Malonyl-[acyl-carrier protein] <=> 3-Ketopimeloyl-[acp] methyl ester + CO2 + Acyl-carrier protein (R10119, EC 2.3.1.179, 2.3.1.41). Catalysed by 3-oxoacyl-[acyl-carrier-protein] synthase I: fabF2_2; 3-oxoacyl-[acyl-carrier-protein] synthase II: fabF, fabF2_1.
7) 3-Ketopimeloyl-[acp] methyl ester => 3-Hydroxypimeloyl-[acp] methyl ester. 3-Ketopimeloyl-[acp] methyl ester + NADPH + H+ <=> 3-Hydroxypimeloyl-[acp] methyl ester + NADP+ (R10120, EC 1.1.1.100). Catalysed by 3-oxoacyl-[acyl-carrier protein] reductase: fabG_1, fabG-1, fabG_3.
8) 3-Hydroxypimeloyl-[acp] methyl ester => Enoylpimeloyl-[acp] methyl ester. 3-Hydroxypimeloyl-[acp] methyl ester <=> Enoylpimeloyl-[acp] methyl ester + H2O (R10121, EC 4.2.1.59). Catalysed by 3-hydroxyacyl-[acyl-carrier-protein] dehydratase: fabZ.
9) Enoylpimeloyl-[acp] methyl ester => Pimeloyl-[acyl-carrier protein] methyl ester. Enoylpimeloyl-[acp] methyl ester + NADPH + H+ <=> Pimeloyl-[acyl-carrier protein] methyl ester + NADP+ (R10122, EC 1.3.1.10). Catalysed by enoyl-[acyl-carrier protein] reductase I: fabI.
10) Pimeloyl-[acyl-carrier protein] methyl ester => Pimeloyl-[acyl-carrier protein]. Pimeloyl-[acyl-carrier protein] methyl ester + H2O <=> Pimeloyl-[acyl-carrier protein] + Methanol (R09725, EC 3.1.1.85). Catalysed by pimeloyl-[acyl-carrier protein] methyl ester esterase: bioH_2 (NCTC12227_01921).

Biotin biosynthesis, pimeloyl-ACP/CoA => biotin (module M00123, complete in this genome)
1) Pimeloyl-[acyl-carrier protein] => 8-Amino-7-oxononanoate. Pimeloyl-[acyl-carrier protein] + L-Alanine <=> 8-Amino-7-oxononanoate + Acyl-carrier protein + CO2 (R10124, EC 2.3.1.47). Catalysed by 8-amino-7-oxononanoate synthase: bioF (NCTC12227_00975).
2) New starting compound: Pimeloyl-CoA => 8-Amino-7-oxononanoate. Pimeloyl-CoA + L-Alanine <=> 8-Amino-7-oxononanoate + CoA + CO2 (R03210, EC 2.3.1.47). Catalysed by 8-amino-7-oxononanoate synthase: bioF.
3) 8-Amino-7-oxononanoate => 7,8-Diaminononanoate. S-Adenosyl-L-methionine + 8-Amino-7-oxononanoate <=> S-Adenosyl-4-methylthio-2-oxobutanoate + 7,8-Diaminononanoate (R03231, EC 2.6.1.62). Catalysed by adenosylmethionine---8-amino-7-oxononanoate aminotransferase: bioA (NCTC12227_00913).
4) 7,8-Diaminononanoate => Dethiobiotin. ATP + 7,8-Diaminononanoate + CO2 <=> ADP + Orthophosphate + Dethiobiotin (R03182, EC 6.3.3.3). Catalysed by dethiobiotin synthetase: bioD (NCTC12227_00680).
5) Dethiobiotin => Biotin. Dethiobiotin + Sulfur donor + 2 S-Adenosyl-L-methionine + 2 e- + 2 H+ <=> Biotin + 2 L-Methionine + 2 5'-Deoxyadenosine (R01078, EC 2.8.1.6). Catalysed by biotin synthase: bioB (NCTC12227_01693).

Further reactions
8-Amino-7-(carboxyamino)nonanoate => Dethiobiotin. 8-Amino-7-(carboxyamino)nonanoate + ATP <=> Dethiobiotin + ADP + Orthophosphate (R12934, EC 6.3.3.3). Catalysed by dethiobiotin synthetase: bioD.
Biotin => Biotinyl-5'-AMP. ATP + Biotin <=> Diphosphate + Biotinyl-5'-AMP (R01074, EC 6.3.4.15). Catalysed by biotin---[acetyl-CoA-carboxylase] ligase / type III pantothenate kinase: birA (NCTC12227_00087).
Biotinyl-5'-AMP => Holo-[carboxylase]. Biotinyl-5'-AMP + Apo-[carboxylase] <=> AMP + Holo-[carboxylase] (R05145, EC 6.3.4.15). Catalysed by biotin---[acetyl-CoA-carboxylase] ligase / type III pantothenate kinase: birA.

Modules complete in this genome
Biotin biosynthesis, pimeloyl-ACP/CoA => biotin (M00123)
Pimeloyl-ACP biosynthesis, BioC-BioH pathway, malonyl-ACP => pimeloyl-ACP (M00572)
